Malonyl-CoA biosynthesis in Fusarium nygamai

Class: Lipid metabolism. Proteins placed by automatic annotation (unreviewed entries).

Sub-pathway: malonyl-CoA from acetyl-CoA
Step 1 of 1: biotin carboxylase (EC 6.3.4.14); acetyl-CoA carboxylase (EC 6.4.1.2). Genes: FNYG_04518 (A0A2K0WJ70)
  N(6)-biotinyl-L-lysyl-[protein] + hydrogencarbonate + ATP = N(6)-carboxybiotinyl-L-lysyl-[protein] + ADP + phosphate + H(+) [RHEA:13501]
  hydrogencarbonate + acetyl-CoA + ATP = malonyl-CoA + ADP + phosphate + H(+) [RHEA:11308]
